Pathway: Glycine, serine and threonine metabolism - Streptomyces fradiae
KEGG pathway sfb00260
Organism: Streptomyces fradiae (Prokaryotes > Bacteria > Actinomycetota > Streptomyces)
The steps and any description are KEGG's general ones. This genome's genes are matched to them by orthology.
Only part of this genome's gene assignments is listed here.
Class: Metabolism > Amino acid metabolism

[Threonine biosynthesis, aspartate => homoserine => threonine (module M00018, complete in this genome)]
Step 1: L-Aspartate => 4-Phospho-L-aspartate. ATP + L-Aspartate <=> ADP + 4-Phospho-L-aspartate (R00480, EC 2.7.2.4). Catalysed by aspartate kinase: CP974_12970, CP974_16255.
Step 2: 4-Phospho-L-aspartate => L-Aspartate 4-semialdehyde. L-Aspartate 4-semialdehyde + Orthophosphate + NADP+ <=> 4-Phospho-L-aspartate + NADPH + H+ (R02291, EC 1.2.1.11). Catalysed by aspartate-semialdehyde dehydrogenase: CP974_09655, CP974_12975.
Step 3: L-Aspartate 4-semialdehyde <=> L-Homoserine. L-Homoserine + NAD+ <=> L-Aspartate 4-semialdehyde + NADH + H+ (R01773, EC 1.1.1.3). Catalysed by homoserine dehydrogenase: CP974_21345. Alternatively: L-Homoserine + NADP+ <=> L-Aspartate 4-semialdehyde + NADPH + H+ (R01775, EC 1.1.1.3). Catalysed by homoserine dehydrogenase: CP974_21345.
Step 4: L-Homoserine => O-Phospho-L-homoserine. ATP + L-Homoserine <=> ADP + O-Phospho-L-homoserine (R01771, EC 2.7.1.39). Catalysed by homoserine kinase: CP974_21355.
Step 5: O-Phospho-L-homoserine => L-Threonine. O-Phospho-L-homoserine + H2O <=> L-Threonine + Orthophosphate (R01466, EC 4.2.3.1). Catalysed by threonine synthase: CP974_13365, CP974_20195, CP974_21350.

[Ectoine biosynthesis, aspartate => ectoine (module M00033, complete in this genome)]
Step 1: L-Aspartate => 4-Phospho-L-aspartate. Reaction R00480 (CP974_12970, CP974_16255), as in step 1 of module M00018.
Step 2: 4-Phospho-L-aspartate => L-Aspartate 4-semialdehyde. Reaction R02291 (CP974_09655, CP974_12975), as in step 2 of module M00018.
Step 3: L-Aspartate 4-semialdehyde => L-2,4-Diaminobutanoate. L-Glutamate + L-Aspartate 4-semialdehyde <=> 2-Oxoglutarate + L-2,4-Diaminobutanoate (R06977, EC 2.6.1.76). Catalysed by diaminobutyrate-2-oxoglutarate transaminase: ectB (CP974_05665), CP974_25555.
Step 4: L-2,4-Diaminobutanoate => N(gamma)-Acetyldiaminobutyrate. L-2,4-Diaminobutanoate + Acetyl-CoA <=> N(gamma)-Acetyldiaminobutyrate + CoA (R06978, EC 2.3.1.178). Catalysed by L-2,4-diaminobutyric acid acetyltransferase: ectA (CP974_05660).
Step 5: N(gamma)-Acetyldiaminobutyrate => Ectoine. N(gamma)-Acetyldiaminobutyrate <=> H2O + Ectoine (R06979, EC 4.2.1.108). Catalysed by L-ectoine synthase: CP974_05670.

[Serine biosynthesis, glycerate-3P => serine (module M00020, complete in this genome)]
Step 1: 3-Phospho-D-glycerate <=> 3-Phosphonooxypyruvate. 3-Phospho-D-glycerate + NAD+ <=> 3-Phosphonooxypyruvate + NADH + H+ (R01513, EC 1.1.1.95). Catalysed by D-3-phosphoglycerate dehydrogenase / 2-oxoglutarate reductase: CP974_22030.
Step 2: 3-Phosphonooxypyruvate <=> O-Phospho-L-serine. O-Phospho-L-serine + 2-Oxoglutarate <=> 3-Phosphonooxypyruvate + L-Glutamate (R04173, EC 2.6.1.52). Catalysed by phosphoserine aminotransferase: serC (CP974_12930).
Step 3: O-Phospho-L-serine => L-Serine. O-Phospho-L-serine + H2O <=> L-Serine + Orthophosphate (R00582, EC 3.1.3.3). Catalysed by phosphoserine phosphatase: serB (CP974_05365).

[Glycine cleavage system (module M00621, complete in this genome)]
Step 1: Glycine + Lipoylprotein <=> [Protein]-S8-aminomethyldihydrolipoyllysine + CO2 (R03425, EC 1.4.4.2). Catalysed by glycine cleavage system P protein (glycine dehydrogenase): gcvP (CP974_03295).
Step 2: [Protein]-S8-aminomethyldihydrolipoyllysine + Tetrahydrofolate <=> Dihydrolipoylprotein + 5,10-Methylenetetrahydrofolate + Ammonia (R04125, EC 2.1.2.10). Catalysed by glycine cleavage system T protein (aminomethyltransferase): gcvT (CP974_21850).
Step 3: Dihydrolipoylprotein => Lipoylprotein. Dihydrolipoylprotein + NAD+ <=> Lipoylprotein + NADH + H+ (R03815, EC 1.8.1.4). Catalysed by dihydrolipoyl dehydrogenase: lpdA (CP974_07465), lpdA (CP974_15195).
Step 4: From the substrate of step 2: Glycine + Tetrahydrofolate => Ammonia + 5,10-Methylenetetrahydrofolate. Glycine + Tetrahydrofolate + NAD+ <=> 5,10-Methylenetetrahydrofolate + Ammonia + CO2 + NADH + H+ (R01221, EC 1.4.1.27). Catalysed by glycine cleavage system P protein (glycine dehydrogenase): gcvP; dihydrolipoyl dehydrogenase: lpdA; glycine cleavage system T protein (aminomethyltransferase): gcvT; glycine cleavage system H protein: gcvH (CP974_21845).

[Cysteine biosynthesis, homocysteine + serine => cysteine (module M00338, complete in this genome)]
Step 1: L-Serine + L-Homocysteine => L-Cystathionine. L-Serine + L-Homocysteine <=> L-Cystathionine + H2O (R01290, EC 4.2.1.22). Catalysed by cystathionine beta-synthase: CP974_11590.
Step 2: L-Cystathionine <=> L-Cysteine. L-Cystathionine + H2O <=> L-Cysteine + Ammonia + 2-Oxobutanoate (R01001, EC 4.4.1.1). Catalysed by cystathionine gamma-lyase: CP974_15065.

[Further reactions]
Glycine <=> L-Serine. 5,10-Methylenetetrahydrofolate + Glycine + H2O <=> Tetrahydrofolate + L-Serine (R00945, EC 2.1.2.1). Catalysed by glycine hydroxymethyltransferase: CP974_19045, CP974_21400, CP974_21840.
L-Serine => Pyruvate. L-Serine <=> Pyruvate + Ammonia (R00220, EC 4.3.1.17, 4.3.1.19). Catalysed by L-serine dehydratase: CP974_21835; threonine dehydratase: CP974_12705, CP974_19695.
Betaine aldehyde => Betaine. Betaine aldehyde + NAD+ + H2O <=> Betaine + NADH + 2 H+ (R02565, EC 1.2.1.8). Catalysed by betaine-aldehyde dehydrogenase: CP974_18990, CP974_22555.
Betaine aldehyde => Betaine. Betaine aldehyde + NADP+ + H2O <=> Betaine + NADPH + 2 H+ (R02566, EC 1.2.1.8). Catalysed by betaine-aldehyde dehydrogenase: CP974_18990, CP974_22555.
L-2,4-Diaminobutanoate => 1,3-Diaminopropane. L-2,4-Diaminobutanoate <=> 1,3-Diaminopropane + CO2 (R07650, EC 4.1.1.86). Catalysed by L-2,4-diaminobutyrate decarboxylase: CP974_25545.
Ectoine => 5-Hydroxyectoine. Ectoine + 2-Oxoglutarate + Oxygen <=> 5-Hydroxyectoine + Succinate + CO2 (R08050, EC 1.14.11.55). Catalysed by ectoine hydroxylase: thpD (CP974_05675).
L-Threonine <=> Glycine. L-Threonine <=> Glycine + Acetaldehyde (R00751, EC 4.1.2.48). Catalysed by threonine aldolase: CP974_02105.
Glycine <=> L-2-Amino-3-oxobutanoic acid. Acetyl-CoA + Glycine <=> CoA + L-2-Amino-3-oxobutanoic acid (R00371, EC 2.3.1.29). Catalysed by glycine C-acetyltransferase: CP974_26505.
Glycine <=> L-Allothreonine. L-Allothreonine <=> Glycine + Acetaldehyde (R06171, EC 4.1.2.48). Catalysed by threonine aldolase: CP974_02105.
L-Threonine => 2-Oxobutanoate. L-Threonine <=> 2-Oxobutanoate + Ammonia (R00996, EC 4.3.1.19). Catalysed by threonine dehydratase: CP974_12705, CP974_19695.
L-Threonine => L-2-Amino-3-oxobutanoic acid. L-Threonine + NAD+ <=> L-2-Amino-3-oxobutanoic acid + NADH + H+ (R01465, EC 1.1.1.103). Catalysed by threonine 3-dehydrogenase: CP974_26510.
L-Serine => L-Cysteine. L-Serine + Hydrogen sulfide <=> L-Cysteine + H2O (R00891, EC 4.2.1.22). Catalysed by cystathionine beta-synthase: CP974_11590.
L-Serine => Phosphatidylserine. CDP-diacylglycerol + L-Serine <=> CMP + Phosphatidylserine (R01800, EC 2.7.8.8). Catalysed by CDP-diacylglycerol---serine O-phosphatidyltransferase: pssA (CP974_26270).
L-Serine => L-Tryptophan. L-Serine + Indoleglycerol phosphate <=> L-Tryptophan + D-Glyceraldehyde 3-phosphate + H2O (R02722, EC 4.2.1.20). Catalysed by tryptophan synthase alpha chain: CP974_06745; tryptophan synthase beta chain: trpB (CP974_06750).
D-Glycerate => 2-Phospho-D-glycerate. D-Glycerate + ATP <=> 2-Phospho-D-glycerate + ADP (R08572, EC 2.7.1.165). Catalysed by glycerate 2-kinase: CP974_26260.
2-Phospho-D-glycerate <=> 3-Phospho-D-glycerate (R01518, EC 5.4.2.11). Catalysed by 2,3-bisphosphoglycerate-dependent phosphoglycerate mutase: CP974_13610.

[Modules complete in this genome]
Serine biosynthesis, glycerate-3P => serine (M00020)
Ectoine biosynthesis, aspartate => ectoine (M00033)
Cysteine biosynthesis, homocysteine + serine => cysteine (M00338)
Threonine biosynthesis, aspartate => homoserine => threonine (M00018)
Glycine cleavage system (M00621)
